KBase model GCF_000007345.1: Inorganic Ion Transport and Metabolism
Organism: Methanosarcina acetivorans C2A
7 reactions and 10 genes.
The model file names no subsystems; reactions are grouped by the subsystem or pathway that their identifiers have in BiGG, VMH, KEGG or MetaCyc, so a group may be only a fragment of its pathway.

reaction | equation | compartment | EC | gene rule | PMID
Cadmium-translocating P-type ATPase | H2O [cytosol] + ATP [cytosol] + Cd2+ [cytosol] => ADP [cytosol] + Phosphate [cytosol] + H+ [cytosol] + Cd2+ [extracellular space] | several | 3.6.3.3, 3.6.3.46, 3.A.3.-.- | MA_RS00900 | -
iron (II) transport via ABC system | H2O [cytosol] + ATP [cytosol] + Fe2+ [extracellular space] => ADP [cytosol] + Phosphate [cytosol] + H+ [cytosol] + Fe2+ [cytosol] | several | - | feoB [MA_RS22660] and feoB [MA_RS18175] | -
phosphate-transporting ATPase | H2O [cytosol] + ATP [cytosol] + Phosphate [extracellular space] <=> ADP [cytosol] + 2 Phosphate [cytosol] + H+ [cytosol] | several | 3.6.3.27, 3.A.1.7.-, 7.3.2.1 | pstC [MA_RS04625] and MA_RS04620 and pstA [MA_RS04630] and pstB [MA_RS04635] and pstA [MA_RS16195] and MA_RS16185 and pstC [MA_RS16190] | -
zinc transport via ABC system | H2O [cytosol] + ATP [cytosol] + Zn2+ [extracellular space] => ADP [cytosol] + Phosphate [cytosol] + Zn2+ [cytosol] + H+ [cytosol] | several | 3.A.1.15.-, 7.2.2.s | MA_RS00125 and MA_RS00120 and MA_RS00115 | -
ATP phosphohydrolase (ferric-ion-transporting) | H2O [cytosol] + ATP [cytosol] + fe3 [extracellular space] => ADP [cytosol] + Phosphate [cytosol] + H+ [cytosol] + fe3 [cytosol] | several | 3.6.3.30, 7.2.2.e | - | -
Mercury (Hg+2) ABC transporter | H2O [cytosol] + ATP [cytosol] + Hg2+ [cytosol] => ADP [cytosol] + Phosphate [cytosol] + H+ [cytosol] + Hg2+ [extracellular space] | several | - | MA_RS00900 | -
Hydrogen sulfide oxidation | Sulfate + H+ => 2 O2 + H2S | cytosol | - | - | -